GMP biosynthesis in Paracoccus litorisediminis

Class: Purine metabolism. Proteins placed by automatic annotation (unreviewed entries).

Sub-pathway: GMP from XMP (L-Gln route)
Step 1 of 1: GMP synthase (glutamine-hydrolyzing) (EC 6.3.5.2). Genes: guaA (GL300_00535, A0A844HIY5)
  XMP + L-glutamine + ATP + H2O = GMP + L-glutamate + AMP + diphosphate + 2 H(+) [RHEA:11680]
